Organism: Phocaeicola coprophilus DSM 18228 = JCM 13818. Proteins placed by automatic annotation (unreviewed entries).

Sub-pathway: L-threonine from L-aspartate
Step 1 of 5: aspartate kinase (EC 2.7.2.4). Genes: BACCOPRO_01272 (S0F6V5)
  L-aspartate + ATP = 4-phospho-L-aspartate + ADP [RHEA:23776]
Step 1 of 5: aspartate kinase (EC 2.7.2.4); homoserine dehydrogenase (EC 1.1.1.3). Genes: BACCOPRO_03304 (S0FEJ9)
  L-aspartate + ATP = 4-phospho-L-aspartate + ADP [RHEA:23776]
  L-homoserine + NAD(+) = L-aspartate 4-semialdehyde + NADH + H(+) [RHEA:15757]
  L-homoserine + NADP(+) = L-aspartate 4-semialdehyde + NADPH + H(+) [RHEA:15761]
Step 2 of 5: aspartate-semialdehyde dehydrogenase (EC 1.2.1.11). Genes: asd (BACCOPRO_02390, S0F929)
  L-aspartate 4-semialdehyde + phosphate + NADP(+) = 4-phospho-L-aspartate + NADPH + H(+) [RHEA:24284]
Step 5 of 5: threonine synthase (EC 4.2.3.1). Genes: thrC (BACCOPRO_03306, S0FBE0)
  O-phospho-L-homoserine + H2O = L-threonine + phosphate [RHEA:10840]

Pathway: L-threonine biosynthesis (amino-acid biosynthesis) in Phocaeicola coprophilus DSM 18228 = JCM 13818.
